# Carbapenem biosynthesis - Micrococcus sp. KBS0714
KEGG pathway mick00332
Organism: Micrococcus sp. KBS0714 (Prokaryotes > Bacteria > Actinomycetota > Micrococcus)
Derived from the reference map by orthology, which does not show that the pathway is active here.
Class: Metabolism > Biosynthesis of other secondary metabolites

## Reactions
L-Glutamate => L-Glutamyl 5-phosphate. ATP + L-Glutamate <=> ADP + L-Glutamyl 5-phosphate (R00239, EC 2.7.2.11). Catalysed by glutamate 5-kinase: B1A86_00005010.
L-Glutamyl 5-phosphate => L-Glutamate 5-semialdehyde. L-Glutamate 5-semialdehyde + Orthophosphate + NADP+ <=> L-Glutamyl 5-phosphate + NADPH + H+ (R03313, EC 1.2.1.41). Catalysed by glutamate-5-semialdehyde dehydrogenase: B1A86_00005015.
